Organism: Grifola frondosa. Proteins placed by automatic annotation (unreviewed entries).

Other members. Genes: fech (A0H81_11784, A0A1C7LUM7)

Pathway: protoheme biosynthesis (porphyrin-containing compound metabolism) in Grifola frondosa.
